Pathway: Glycolysis / Gluconeogenesis - Sulfuracidifex tepidarius
KEGG pathway step00010
Organism: Sulfuracidifex tepidarius (Prokaryotes > Archaea > Thermoproteota > Sulfuracidifex)
Derived from the reference map by orthology, which does not show that the pathway is active here.
Class: Metabolism > Carbohydrate metabolism

Glycolysis is the process of converting glucose into pyruvate and generating small amounts of ATP (energy) and NADH (reducing power). It is a central pathway that produces important precursor metabolites: six-carbon compounds of glucose-6P and fructose-6P and three-carbon compounds of glycerone-P, glyceraldehyde-3P, glycerate-3P, phosphoenolpyruvate, and pyruvate. Acetyl-CoA, another important precursor metabolite, is produced by oxidative decarboxylation of pyruvate. When the enzyme genes of this pathway are examined in completely sequenced genomes, the reaction steps of three-carbon compounds from glycerone-P to pyruvate form a conserved core module, which is found in almost all organisms and which sometimes contains operon structures in bacterial genomes. Gluconeogenesis is a synthesis pathway of glucose from noncarbohydrate precursors. It is essentially a reversal of glycolysis with minor variations of alternative paths.

[Glycolysis, core module involving three-carbon compounds (module M00002, complete in this genome)]
Step 1: Glycerone phosphate <=> D-Glyceraldehyde 3-phosphate. D-Glyceraldehyde 3-phosphate <=> Glycerone phosphate (R01015, EC 5.3.1.1). Catalysed by triosephosphate isomerase (TIM): IC006_0074.
Step 2: D-Glyceraldehyde 3-phosphate <=> 3-Phospho-D-glyceroyl phosphate. D-Glyceraldehyde 3-phosphate + Orthophosphate + NAD+ <=> 3-Phospho-D-glyceroyl phosphate + NADH + H+ (R01061, EC 1.2.1.59). Catalysed by glyceraldehyde-3-phosphate dehydrogenase (NAD(P)+) (phosphorylating): IC006_1046. Alternatively: D-Glyceraldehyde 3-phosphate + Orthophosphate + NADP+ <=> 3-Phospho-D-glyceroyl phosphate + NADPH + H+ (R01063, EC 1.2.1.59). Catalysed by glyceraldehyde-3-phosphate dehydrogenase (NAD(P)+) (phosphorylating): IC006_1046.
Step 3: 3-Phospho-D-glyceroyl phosphate <=> 3-Phospho-D-glycerate. ATP + 3-Phospho-D-glycerate <=> ADP + 3-Phospho-D-glyceroyl phosphate (R01512, EC 2.7.2.3). Catalysed by phosphoglycerate kinase: IC006_1045.
Step 4: 3-Phospho-D-glycerate <=> 2-Phospho-D-glycerate. 2-Phospho-D-glycerate <=> 3-Phospho-D-glycerate (R01518, EC 5.4.2.11, 5.4.2.12). Catalysed by 2,3-bisphosphoglycerate-dependent phosphoglycerate mutase: IC006_2669; 2,3-bisphosphoglycerate-independent phosphoglycerate mutase: IC006_1512.
Step 5: 2-Phospho-D-glycerate <=> Phosphoenolpyruvate. 2-Phospho-D-glycerate <=> Phosphoenolpyruvate + H2O (R00658, EC 4.2.1.11). Catalysed by enolase 1/2/3: IC006_1091.
Step 6: Phosphoenolpyruvate => Pyruvate. ATP + Pyruvate <=> ADP + Phosphoenolpyruvate (R00200, EC 2.7.1.40). Catalysed by pyruvate kinase: IC006_1442.

[Glycolysis (Embden-Meyerhof pathway), glucose => pyruvate (module M00001, partly present)]
Step 1: alpha-D-Glucose => alpha-D-Glucose 6-phosphate. Reaction R01786 or R02189 or R09085. No gene is listed for this step.
Step 2: alpha-D-Glucose 6-phosphate <=> D-Fructose 6-phosphate (R13199, EC 5.3.1.9). Catalysed by glucose/mannose-6-phosphate isomerase: IC006_2713.
Step 3: D-Fructose 6-phosphate => D-Fructose 1,6-bisphosphate. Reaction R00756 or R05805. No gene is listed for this step.
Step 4: D-Fructose 1,6-bisphosphate <=> Glycerone phosphate + D-Glyceraldehyde 3-phosphate (R01068, EC 4.1.2.13). Catalysed by fructose 1,6-bisphosphate aldolase/phosphatase: IC006_1781; fructose-bisphosphate aldolase, class I: IC006_2073.
Step 5: Glycerone phosphate <=> D-Glyceraldehyde 3-phosphate. Reaction R01015 (IC006_0074), as in step 1 of module M00002.
Step 6: D-Glyceraldehyde 3-phosphate <=> 3-Phospho-D-glyceroyl phosphate. Reaction R01061 (IC006_1046), as in step 2 of module M00002. Alternatively: Reaction R01063 (IC006_1046), as in step 2 of module M00002.
Step 7: 3-Phospho-D-glyceroyl phosphate <=> 3-Phospho-D-glycerate. Reaction R01512 (IC006_1045), as in step 3 of module M00002.
Step 8: 3-Phospho-D-glycerate <=> 2-Phospho-D-glycerate. Reaction R01518 (IC006_2669, IC006_1512), as in step 4 of module M00002.
Step 9: 2-Phospho-D-glycerate <=> Phosphoenolpyruvate. Reaction R00658 (IC006_1091), as in step 5 of module M00002.
Step 10: Phosphoenolpyruvate => Pyruvate. Reaction R00200 (IC006_1442), as in step 6 of module M00002.

[Further reactions]
* D-Fructose 1,6-bisphosphate => D-Fructose 6-phosphate. D-Fructose 1,6-bisphosphate + H2O <=> D-Fructose 6-phosphate + Orthophosphate (R00762, EC 3.1.3.11). Catalysed by fructose 1,6-bisphosphate aldolase/phosphatase: IC006_1781.
* Pyruvate <=> Acetyl-CoA. 2 Reduced ferredoxin + Acetyl-CoA + CO2 + 2 H+ <=> 2 Oxidized ferredoxin + Pyruvate + CoA (R01196, EC 1.2.7.11). Catalysed by 2-oxoglutarate/2-oxoacid ferredoxin oxidoreductase subunit alpha: IC006_2010; 2-oxoglutarate/2-oxoacid ferredoxin oxidoreductase subunit beta: IC006_2009.
* Enzyme N6-(dihydrolipoyl)lysine <=> Enzyme N6-(lipoyl)lysine. Enzyme N6-(dihydrolipoyl)lysine + NAD+ <=> Enzyme N6-(lipoyl)lysine + NADH + H+ (R07618, EC 1.8.1.4). Catalysed by dihydrolipoyl dehydrogenase: IC006_0783, IC006_1342, IC006_2104, IC006_2814.
* alpha-D-Glucose <=> beta-D-Glucose (R01602, EC 5.1.3.3). Catalysed by aldose 1-epimerase: IC006_0069.
* alpha-D-Glucose 6-phosphate <=> beta-D-Glucose 6-phosphate (R02739, EC 5.3.1.9). Catalysed by glucose/mannose-6-phosphate isomerase: IC006_2713.
* alpha-D-Glucose 6-phosphate <=> beta-D-Fructose 6-phosphate (R02740, EC 5.3.1.9). Catalysed by glucose/mannose-6-phosphate isomerase: IC006_2713.
* D-Glyceraldehyde 3-phosphate => 3-Phospho-D-glycerate. D-Glyceraldehyde 3-phosphate + NADP+ + H2O <=> 3-Phospho-D-glycerate + NADPH + H+ (R01058, EC 1.2.1.90). Catalysed by glyceraldehyde-3-phosphate dehydrogenase [NAD(P)+]: IC006_2129.
* D-Glyceraldehyde 3-phosphate => 3-Phospho-D-glycerate. D-Glyceraldehyde 3-phosphate + NAD+ + H2O <=> 3-Phospho-D-glycerate + NADH + H+ (R10860, EC 1.2.1.90). Catalysed by glyceraldehyde-3-phosphate dehydrogenase [NAD(P)+]: IC006_2129.
* Pyruvate <=> Phosphoenolpyruvate. ATP + Pyruvate + H2O <=> AMP + Phosphoenolpyruvate + Orthophosphate (R00199, EC 2.7.9.2). Catalysed by pyruvate, water dikinase: IC006_1118.
* Acetyl-CoA => Acetate. ATP + Acetate + CoA <=> ADP + Acetyl-CoA + Orthophosphate (R00229, EC 6.2.1.13). Catalysed by acetate---CoA ligase (ADP-forming): IC006_1654.
* Acetate => Acetyl-CoA. ATP + Acetate + CoA <=> AMP + Diphosphate + Acetyl-CoA (R00235, EC 6.2.1.1). Catalysed by acetyl-CoA synthetase: IC006_2030.
* D-Glucose 1-phosphate <=> alpha-D-Glucose 6-phosphate (R00959, EC 5.4.2.2). Catalysed by phosphomannomutase / phosphoglucomutase: IC006_1848.

[Compounds on the reference map, across all species]
Pyruvate; Acetyl-CoA; D-Glucose; Acetate; Oxaloacetate; Thiamin diphosphate; Phosphoenolpyruvate; Acetaldehyde; D-Fructose 6-phosphate; D-Glucose 1-phosphate; Glycerone phosphate; D-Glyceraldehyde 3-phosphate; (S)-Lactate; 3-Phospho-D-glycerate; beta-D-Glucose; 3-Phospho-D-glyceroyl phosphate; alpha-D-Glucose; D-Fructose 1,6-bisphosphate; Ethanol; 2-Phospho-D-glycerate; alpha-D-Glucose 6-phosphate; 2,3-Bisphospho-D-glycerate; beta-D-Glucose 6-phosphate; Salicin; 2-(alpha-Hydroxyethyl)thiamine diphosphate; Arbutin; Arbutin 6-phosphate; Salicin 6-phosphate; Enzyme N6-(lipoyl)lysine; Enzyme N6-(dihydrolipoyl)lysine; [Dihydrolipoyllysine-residue acetyltransferase] S-acetyldihydrolipoyllysine

[Modules complete in this genome]
* Glycolysis, core module involving three-carbon compounds (M00002)

[Related pathways]
* Citrate cycle (TCA cycle); Pentose phosphate pathway; Starch and sucrose metabolism; Pyruvate metabolism; Propanoate metabolism
